One subsystem of AGORA2 Alistipes onderdonkii ERR2230093, a genome-scale metabolic model of Alistipes onderdonkii ERR2230093, version 2.01: 14 reactions and 10 genes.

1. L-aspartate oxidase, EC 1.4.3.16
   L-aspartate + H2O + O2 => Hydrogen peroxide + Ammonium + Oxaloacetate  (cytosol)
   Genes: ERR2230093.contigs.RAST.CDS.2109
   MetaNetX MNXR81763

2. L-aspartate oxidase, EC 1.4.3.16
   L-aspartate + Fumarate => H+ + Iminoaspartate + Succinate  (cytosol)

3. quinolinate synthase, EC 4.1.99.-
   Dihydroxyacetone phosphate + Iminoaspartate => 2 H2O + phosphate + quinolinate(2-)  (cytosol)
   Genes: ERR2230093.contigs.RAST.CDS.790
   MetaNetX MNXR84092

4. Nicotinate-Nucleotide Diphosphorylase (Carboxylating), EC 2.4.2.19
   2 H+ + 5-Phospho-alpha-D-ribose 1-diphosphate + quinolinate(2-) => CO2 + Nicotinate D-ribonucleotide + Diphosphate  (cytosol)
   Genes: ERR2230093.contigs.RAST.CDS.2874
   Rhea 12736; KEGG R03348; MetaNetX MNXR101980

5. Nicotinate-Nucleotide Adenylyltransferase, EC 2.7.7.1, 2.7.7.18
   ATP + H+ + Nicotinate D-ribonucleotide => Deamino-NAD+ + Diphosphate  (cytosol)
   Genes: ERR2230093.contigs.RAST.CDS.1408
   Rhea 22863; KEGG R03005; MetaNetX MNXR101978

6. NAD synthase (nh3), EC 6.3.1.5, 6.3.5.1
   ATP + Deamino-NAD+ + Ammonium => AMP + H+ + NAD+ + Diphosphate  (cytosol)
   Genes: ERR2230093.contigs.RAST.CDS.2886 or ERR2230093.contigs.RAST.CDS.997
   Rhea 21191; KEGG R00189; MetaNetX MNXR101897

7. NAD Synthase (Glutamine-Hydrolysing), EC 6.3.5.1
   ATP + Deamino-NAD+ + L-glutamine + H2O => AMP + L-glutamate + H+ + NAD+ + Diphosphate  (cytosol)
   Genes: ERR2230093.contigs.RAST.CDS.2886 or ERR2230093.contigs.RAST.CDS.997
   Rhea 24387; KEGG R00257; MetaNetX MNXR97678

8. Nicotinate-nucleotide dimethylbenzimidazole phosphoribosyltransferase, EC 2.4.2.21
   5,6-Dimethylbenzimidazole + Nicotinate D-ribonucleotide => N1-(5-Phospho-alpha-D-ribosyl)-5,6-dimethylbenzimidazole + H+ + Nicotinate  (cytosol)
   MetaNetX MNXR3837

9. nucleotide phosphatase, EC 2.4.2.1
   H+ + Nicotinate + alpha-D-Ribose 1-phosphate <=> Nicotinate D-ribonucleoside + phosphate  (cytosol)
   Genes: ERR2230093.contigs.RAST.CDS.1262 or ERR2230093.contigs.RAST.CDS.2995
   MetaNetX MNXR3856

10. Nicotinate D-Ribonucleotide Phosphohydrolase, EC 3.1.3.-, 3.1.3.5
   H2O + Nicotinate D-ribonucleotide => Nicotinate D-ribonucleoside + phosphate  (cytosol)
   Genes: ERR2230093.contigs.RAST.CDS.2151
   Rhea 30938; KEGG R03346; MetaNetX MNXR102027

11. L-aspartate oxidase, EC 1.4.3.16
   L-aspartate + O2 => Hydrogen peroxide + H+ + Iminoaspartate  (cytosol)
   Genes: ERR2230093.contigs.RAST.CDS.2109
   MetaNetX MNXR81767

12. NAD Kinase, EC 2.7.1.23
   ATP + NAD+ => ADP + H+ + NADP+  (cytosol)
   Genes: ERR2230093.contigs.RAST.CDS.155
   Rhea 18632; KEGG R00104; MetaNetX MNXR101882

13. NAD kinase (dTTP), EC 2.7.1.23
   dTTP + NAD+ => dTDP + H+ + NADP+  (cytosol)
   Genes: ERR2230093.contigs.RAST.CDS.155
   MetaNetX MNXR94325

14. Purine-Nucleoside Phosphorylase, EC 2.4.2.-, 2.4.2.1
   phosphate + N-Ribosylnicotinamide <=> H+ + Nicotinamide + alpha-D-Ribose 1-phosphate  (cytosol)
   Genes: ERR2230093.contigs.RAST.CDS.2995 or ERR2230093.contigs.RAST.CDS.1262
   KEGG R02294; MetaNetX MNXR103048

Genes: ERR2230093.contigs.RAST.CDS.2109, ERR2230093.contigs.RAST.CDS.155, ERR2230093.contigs.RAST.CDS.2886, ERR2230093.contigs.RAST.CDS.997, ERR2230093.contigs.RAST.CDS.1408, ERR2230093.contigs.RAST.CDS.2874, ERR2230093.contigs.RAST.CDS.1262, ERR2230093.contigs.RAST.CDS.2995, ERR2230093.contigs.RAST.CDS.2151, ERR2230093.contigs.RAST.CDS.790

Subsystem: NAD metabolism